Xylene degradation - Lacticaseibacillus casei 12A
KEGG pathway lcx00622
Organism: Lacticaseibacillus casei 12A (Prokaryotes > Bacteria > Bacilli > Lacticaseibacillus)
Derived from the reference map by orthology, which does not show that the pathway is active here.
Class: Metabolism > Xenobiotics biodegradation and metabolism

Reactions:
- 4-Methylcatechol => 2-Hydroxy-5-methyl-cis,cis-muconic semialdehyde. 4-Methylcatechol + Oxygen <=> 2-Hydroxy-5-methyl-cis,cis-muconic semialdehyde (R05295, EC 1.13.11.2). Catalysed by catechol 2,3-dioxygenase: LCA12A_1366.
- 2-Hydroxy-5-methyl-cis,cis-muconate <=> 2-Oxo-5-methyl-cis-muconate (R05389, EC 5.3.2.6). Catalysed by 4-oxalocrotonate tautomerase: LCA12A_0836.
- 2,3-Dihydroxytoluene => 2-Hydroxy-6-keto-2,4-heptadienoate. 2,3-Dihydroxytoluene + Oxygen <=> 2-Hydroxy-6-keto-2,4-heptadienoate (R04089, EC 1.13.11.2). Catalysed by catechol 2,3-dioxygenase: LCA12A_1366.
